Citrate cycle (TCA cycle) - Lysinibacillus capsici
KEGG pathway lcap00020
Organism: Lysinibacillus capsici (Prokaryotes > Bacteria > Bacilli > Lysinibacillus)
Projected from a reference pathway through KEGG orthologs, so not all of it need apply to this organism.
Class: Metabolism > Carbohydrate metabolism

The citrate cycle (TCA cycle, Krebs cycle) is an important aerobic pathway for the final steps of the oxidation of carbohydrates and fatty acids. The cycle starts with acetyl-CoA, the activated form of acetate, derived from glycolysis and pyruvate oxidation for carbohydrates and from beta oxidation of fatty acids. The two-carbon acetyl group in acetyl-CoA is transferred to the four-carbon compound of oxaloacetate to form the six-carbon compound of citrate. In a series of reactions two carbons in citrate are oxidized to CO2 and the reaction pathway supplies NADH for use in the oxidative phosphorylation and other metabolic processes. The pathway also supplies important precursor metabolites including 2-oxoglutarate. At the end of the cycle the remaining four-carbon part is transformed back to oxaloacetate. According to the genome sequence data, many organisms seem to lack genes for the full cycle, but contain genes for specific segments.

Citrate cycle (TCA cycle, Krebs cycle) (module M00009, complete in this genome):
(1) Acetyl-CoA + Oxaloacetate <=> Citrate. Citrate + CoA <=> Acetyl-CoA + H2O + Oxaloacetate (R00351, EC 2.3.3.1, 2.3.3.5). Catalysed by citrate synthase: citZ (ICJ70_07055).
(2) Citrate <=> Isocitrate. Citrate <=> cis-Aconitate + H2O (R01325, EC 4.2.1.3). Catalysed by aconitate hydratase: acnA (ICJ70_11650). Then: Isocitrate <=> cis-Aconitate + H2O (R01900, EC 4.2.1.3). Catalysed by aconitate hydratase: acnA. Alternatively: Citrate <=> Isocitrate (R01324, EC 4.2.1.3). Catalysed by aconitate hydratase: acnA.
(3) Isocitrate => 2-Oxoglutarate. Isocitrate + NADP+ <=> Oxalosuccinate + NADPH + H+ (R01899, EC 1.1.1.42). Catalysed by isocitrate dehydrogenase: icd (ICJ70_07060). Then: Oxalosuccinate <=> 2-Oxoglutarate + CO2 (R00268, EC 1.1.1.42). Catalysed by isocitrate dehydrogenase: icd. Alternatively: Isocitrate + NADP+ <=> 2-Oxoglutarate + CO2 + NADPH + H+ (R00267, EC 1.1.1.42). Catalysed by isocitrate dehydrogenase: icd.
(4) 2-Oxoglutarate + Enzyme N6-(lipoyl)lysine => [Dihydrolipoyllysine-residue succinyltransferase] S-succinyldihydrolipoyllysine. 2-Oxoglutarate + Thiamin diphosphate <=> 3-Carboxy-1-hydroxypropyl-ThPP + CO2 (R00621, EC 1.2.4.2). Catalysed by 2-oxoglutarate dehydrogenase E1 component: ICJ70_12840. Then: 3-Carboxy-1-hydroxypropyl-ThPP + Enzyme N6-(lipoyl)lysine <=> [Dihydrolipoyllysine-residue succinyltransferase] S-succinyldihydrolipoyllysine + Thiamin diphosphate (R03316, EC 1.2.4.2). Catalysed by 2-oxoglutarate dehydrogenase E1 component: ICJ70_12840. Alternatively: 2-Oxoglutarate + Enzyme N6-(lipoyl)lysine <=> [Dihydrolipoyllysine-residue succinyltransferase] S-succinyldihydrolipoyllysine + CO2 (R01700, EC 1.2.4.2). Catalysed by 2-oxoglutarate dehydrogenase E1 component: ICJ70_12840.
(5) [Dihydrolipoyllysine-residue succinyltransferase] S-succinyldihydrolipoyllysine <=> Succinyl-CoA + Enzyme N6-(dihydrolipoyl)lysine. Succinyl-CoA + Enzyme N6-(dihydrolipoyl)lysine <=> CoA + [Dihydrolipoyllysine-residue succinyltransferase] S-succinyldihydrolipoyllysine (R02570, EC 2.3.1.61). Catalysed by 2-oxoglutarate dehydrogenase E2 component (dihydrolipoamide succinyltransferase): odhB (ICJ70_12835).
(6) Enzyme N6-(dihydrolipoyl)lysine <=> Enzyme N6-(lipoyl)lysine. Enzyme N6-(dihydrolipoyl)lysine + NAD+ <=> Enzyme N6-(lipoyl)lysine + NADH + H+ (R07618, EC 1.8.1.4). Catalysed by dihydrolipoyl dehydrogenase: lpdA (ICJ70_09605), lpdA (ICJ70_13910), lpdA (ICJ70_20130), lpdA (ICJ70_20545).
- Alternative to steps 4-5: 2-Oxoglutarate <=> Succinyl-CoA. 2 Reduced ferredoxin + Succinyl-CoA + CO2 + 2 H+ <=> 2 Oxidized ferredoxin + 2-Oxoglutarate + CoA (R01197, EC 1.2.7.11, 1.2.7.3). Catalysed by 2-oxoglutarate/2-oxoacid ferredoxin oxidoreductase subunit alpha: ICJ70_18795; 2-oxoglutarate/2-oxoacid ferredoxin oxidoreductase subunit beta: ICJ70_18790.
(7) Succinyl-CoA <=> Succinate. ATP + Succinate + CoA <=> ADP + Orthophosphate + Succinyl-CoA (R00405, EC 6.2.1.5). Catalysed by succinyl-CoA synthetase alpha subunit: sucD (ICJ70_19320); succinyl-CoA synthetase beta subunit: sucC (ICJ70_19325). Alternatively: Succinyl-CoA + Acetate <=> Acetyl-CoA + Succinate (R10343, EC 2.8.3.18). Catalysed by succinyl-CoA:acetate CoA-transferase: ICJ70_03050, ICJ70_22555.
(8) Succinate <=> Fumarate. Quinone + Succinate <=> Hydroquinone + Fumarate (R02164, EC 1.3.5.1). Catalysed by succinate dehydrogenase flavoprotein subunit: sdhA (ICJ70_07390); succinate dehydrogenase iron-sulfur subunit: sdhB (ICJ70_07395); succinate dehydrogenase cytochrome b subunit: ICJ70_07385.
(9) Fumarate <=> (S)-Malate. (S)-Malate <=> Fumarate + H2O (R01082, EC 4.2.1.2). Catalysed by fumarate hydratase, class I: ICJ70_04210; fumarate hydratase, class II: fumC (ICJ70_15320).
(10) (S)-Malate => Oxaloacetate. (S)-Malate + NAD+ <=> Oxaloacetate + NADH + H+ (R00342, EC 1.1.1.37). Catalysed by malate dehydrogenase: mdh (ICJ70_07065), mdh (ICJ70_15380), mdh (ICJ70_16695). Alternatively: (S)-Malate + Quinone <=> Oxaloacetate + Hydroquinone (R00361, EC 1.1.5.4). Catalysed by malate dehydrogenase (quinone): ICJ70_00750.

Pyruvate oxidation, pyruvate => acetyl-CoA (module M00307, complete in this genome):
(1) Pyruvate + Thiamin diphosphate => 2-(alpha-Hydroxyethyl)thiamine diphosphate. Pyruvate + Thiamin diphosphate <=> 2-(alpha-Hydroxyethyl)thiamine diphosphate + CO2 (R00014, EC 1.2.4.1). Catalysed by pyruvate dehydrogenase E1 component subunit alpha: pdhA (ICJ70_20145); pyruvate dehydrogenase E1 component subunit beta: ICJ70_20140.
(2) 2-(alpha-Hydroxyethyl)thiamine diphosphate + Enzyme N6-(lipoyl)lysine <=> [Dihydrolipoyllysine-residue acetyltransferase] S-acetyldihydrolipoyllysine + Thiamin diphosphate (R03270, EC 1.2.4.1). Catalysed by pyruvate dehydrogenase E1 component subunit alpha: pdhA; pyruvate dehydrogenase E1 component subunit beta: ICJ70_20140.
(3) [Dihydrolipoyllysine-residue acetyltransferase] S-acetyldihydrolipoyllysine <=> Acetyl-CoA + Enzyme N6-(dihydrolipoyl)lysine. Acetyl-CoA + Enzyme N6-(dihydrolipoyl)lysine <=> CoA + [Dihydrolipoyllysine-residue acetyltransferase] S-acetyldihydrolipoyllysine (R02569, EC 2.3.1.12). Catalysed by pyruvate dehydrogenase E2 component (dihydrolipoyllysine-residue acetyltransferase): ICJ70_20135.
- Alternative to steps 1-3: Pyruvate => Acetyl-CoA. Pyruvate + CoA + NAD+ <=> Acetyl-CoA + CO2 + NADH + H+ (R00209, EC 1.2.1.104). Catalysed by pyruvate dehydrogenase E1 component subunit alpha: pdhA; pyruvate dehydrogenase E1 component subunit beta: ICJ70_20140; dihydrolipoyl dehydrogenase: lpdA; pyruvate dehydrogenase E2 component (dihydrolipoyllysine-residue acetyltransferase): ICJ70_20135. Alternatively: 2 Reduced ferredoxin + Acetyl-CoA + CO2 + 2 H+ <=> 2 Oxidized ferredoxin + Pyruvate + CoA (R01196, EC 1.2.7.11). Catalysed by 2-oxoglutarate/2-oxoacid ferredoxin oxidoreductase subunit alpha: ICJ70_18795; 2-oxoglutarate/2-oxoacid ferredoxin oxidoreductase subunit beta: ICJ70_18790.
(4) Enzyme N6-(dihydrolipoyl)lysine <=> Enzyme N6-(lipoyl)lysine. Reaction R07618 (lpdA), as in step 6 of module M00009.

Further reactions:
- Oxaloacetate => Phosphoenolpyruvate. ATP + Oxaloacetate <=> ADP + Phosphoenolpyruvate + CO2 (R00341, EC 4.1.1.49). Catalysed by phosphoenolpyruvate carboxykinase (ATP): pckA (ICJ70_06520).
- Pyruvate => Oxaloacetate. ATP + Pyruvate + HCO3- <=> ADP + Orthophosphate + Oxaloacetate (R00344, EC 6.4.1.1). Catalysed by pyruvate carboxylase: pyc (ICJ70_20005).

Compounds on the reference map, across all species:
Pyruvate; Acetyl-CoA; 2-Oxoglutarate; Oxaloacetate; Succinate; Thiamin diphosphate; Phosphoenolpyruvate; Succinyl-CoA; Fumarate; (S)-Malate; Citrate; Isocitrate; cis-Aconitate; 2-(alpha-Hydroxyethyl)thiamine diphosphate; Oxalosuccinate; 3-Carboxy-1-hydroxypropyl-ThPP; Enzyme N6-(lipoyl)lysine; Enzyme N6-(dihydrolipoyl)lysine; [Dihydrolipoyllysine-residue succinyltransferase] S-succinyldihydrolipoyllysine; [Dihydrolipoyllysine-residue acetyltransferase] S-acetyldihydrolipoyllysine

Modules complete in this genome:
- Citrate cycle, first carbon oxidation, oxaloacetate => 2-oxoglutarate (M00010)
- Citrate cycle, second carbon oxidation, 2-oxoglutarate => oxaloacetate (M00011)
- Gluconeogenesis, oxaloacetate => fructose-6P (M00003)
- Citrate cycle (TCA cycle, Krebs cycle) (M00009)
- Pyruvate oxidation, pyruvate => acetyl-CoA (M00307)

Related pathways:
- Glycolysis / Gluconeogenesis; Ascorbate and aldarate metabolism; Fatty acid biosynthesis; Fatty acid elongation; Fatty acid degradation; Oxidative phosphorylation; Arginine biosynthesis; Alanine, aspartate and glutamate metabolism; Valine, leucine and isoleucine degradation; Tyrosine metabolism; D-Amino acid metabolism; Glyoxylate and dicarboxylate metabolism
